Prkaca
Organism: Rattus norvegicus (translated from human by orthology)
Evidence: text mining, prediction, high-throughput screens or automatic expansion of pathway diagrams; not curated as such by hand
Identifier: A0A8I5YBQ9

Text-mined or predicted regulation:
1. Sp1 (Transcription factor Sp1) induces transcription of Prkaca [ENCODE-proximal, ExTRI; PMID 10949931, 11562358, 12169688, 12694408, 12759366, 16574895, 16790435, 9415398, 9458366]
2. A0A0G2JSI8 induces transcription of Prkaca [ExTRI; PMID 10075669, 12933667, 15691881, 9886819]
3. Fos (Protein c-Fos) induces transcription of Prkaca [ENCODE-proximal, ExTRI, PAZAR, DoRothEA confidence D; PMID 10535756, 1331087, 1663213, 20139302]
4. Cebpd (CCAAT/enhancer-binding protein delta) induces transcription of Prkaca [ExTRI; PMID 11278589, 12791769, 1714459]
5. Esr1 induces transcription of Prkaca [ExTRI; PMID 10949931, 11457657, 17068199]
6. Ets2 induces transcription of Prkaca [ExTRI; PMID 15637148, 17326832, 17975022]
7. Nr5a1 (Steroidogenic factor 1) induces transcription of Prkaca [ExTRI; PMID 12697699, 12697703, 8825555]
8. Sp3 induces transcription of Prkaca [ExTRI; PMID 11562358, 11578973, 9415398]
9. Tfap2a induces transcription of Prkaca [ExTRI; PMID 12169688, 16790435, 7958425]
10. Ttf1 induces transcription of Prkaca [ExTRI; PMID 7997232, 9468516, 9607786]
11. Crem induces transcription of Prkaca [ExTRI; PMID 12533437, 18721873]
12. Myc (Myc proto-oncogene protein) induces transcription of Prkaca [ExTRI; PMID 12420224, 15197457]
13. Ncoa2 induces transcription of Prkaca [ExTRI; PMID 11923473, 23936147]
14. A0A8I5ZY95 induces transcription of Prkaca [ExTRI; PMID 12798685]
15. A6HAA1 induces transcription of Prkaca [ExTRI; PMID 10194769]
16. A6HSC2 induces transcription of Prkaca [ExTRI; PMID 19711044]
17. A6I6V7 induces transcription of Prkaca [ExTRI; PMID 9341190]
18. A6IAS8 induces transcription of Prkaca [ExTRI; PMID 9387876]
19. A6IGC9 induces transcription of Prkaca [ExTRI; PMID 8387507]
20. A6KCI3 induces transcription of Prkaca [ExTRI; PMID 10722738]
21. Atf2 (Cyclic AMP-dependent transcription factor ATF-2) induces transcription of Prkaca [ExTRI; PMID 20133634]
22. Atf3 (Cyclic AMP-dependent transcription factor ATF-3) induces transcription of Prkaca [ExTRI; PMID 8007991]
23. Bcl11b induces transcription of Prkaca [ExTRI; PMID 23936147]
24. Cebpb (CCAAT/enhancer-binding protein beta) induces transcription of Prkaca [ENCODE-distal, ExTRI; PMID 15299028]
25. Etv2 induces transcription of Prkaca [ExTRI; PMID 22267325]
26. Gata3 induces transcription of Prkaca [ExTRI; PMID 16109788]
27. Gli2 represses transcription of Prkaca [TFactS, DoRothEA confidence D; PMID 14691458]
28. Hnf4a induces transcription of Prkaca [ExTRI, PAZAR, DoRothEA confidence D; PMID 9234678]
29. Hsf1 induces transcription of Prkaca [ExTRI; PMID 15545649]
30. Hsf2 induces transcription of Prkaca [ExTRI; PMID 15731115]
31. Kat5 induces transcription of Prkaca [ExTRI; PMID 10720489]
32. Mef2d induces transcription of Prkaca [ExTRI; PMID 18299387]
33. Mitf induces transcription of Prkaca [ExTRI; PMID 24333333]
34. Myod1 induces transcription of Prkaca [ExTRI; PMID 8387507]
35. Ncoa3 induces transcription of Prkaca [ExTRI; PMID 11923473]
36. Nr4a2 induces transcription of Prkaca [ExTRI; PMID 19738044]
37. Nr5a2 (Nuclear receptor subfamily 5 group A member 2) induces transcription of Prkaca [ExTRI; PMID 16109788]
38. Pbx1 induces transcription of Prkaca [ExTRI; PMID 7592695]
39. Pou1f1 (Pituitary-specific positive transcription factor 1) induces transcription of Prkaca [ExTRI; PMID 10194769]
40. Runx1 induces transcription of Prkaca [ExTRI, PAZAR, DoRothEA confidence D; PMID 24058535]
41. Tcf3 induces transcription of Prkaca [ExTRI; PMID 7592695]
42. Tp53 (Cellular tumor antigen p53) induces transcription of Prkaca [ExTRI; PMID 15123687]
43. Zglp1 induces transcription of Prkaca [ExTRI; PMID 11316746]
44. Transcription factors without a cited paper, each regulates transcription of Prkaca: A0A8I5ZMQ8, E2f4, Spi1 [PAZAR, DoRothEA confidence D]; A6KC47 [JASPAR, PAZAR, DoRothEA confidence C]; Cebpz, Irf3, Srebf2, Zhx2 [ReMap, DoRothEA confidence D]; E2f2 [RegNetwork, TRED, DoRothEA confidence D]; Egr1 [ENCODE-proximal, JASPAR, PAZAR, DoRothEA confidence C]; Ep300, Polr3a, Smarcc1 [ENCODE-distal]; Ets1 [HOCOMOCO, PAZAR, DoRothEA confidence C]; Nfya, Nfyb, Sp2 [ENCODE-proximal]; Rara [ARACNe-GTEx, ReMap, DoRothEA confidence C]